Organism: Phytopseudomonas punonensis. Proteins placed by automatic annotation (unreviewed entries).

Sub-pathway: CoA from (R)-pantothenate
Step 1 of 5: pantothenate kinase (EC 2.7.1.33). Genes: coaX (SAMN05216288_0696, A0A1M7P7P4)
  (R)-pantothenate + ATP = (R)-4'-phosphopantothenate + ADP + H(+) [RHEA:16373]
Step 3 of 5: phosphopantothenoylcysteine decarboxylase (EC 4.1.1.36); phosphopantothenate--cysteine ligase (CTP) (EC 6.3.2.5). Genes: coaBC (SAMN05216288_1773, A0A1M7A4K5)
  N-[(R)-4-phosphopantothenoyl]-L-cysteine + H(+) = (R)-4'-phosphopantetheine + CO2 [RHEA:16793]
  (R)-4'-phosphopantothenate + L-cysteine + CTP = N-[(R)-4-phosphopantothenoyl]-L-cysteine + CMP + diphosphate + H(+) [RHEA:19397]
Step 4 of 5: pantetheine-phosphate adenylyltransferase (EC 2.7.7.3). Genes: coaD (SAMN05216288_0386, A0A1M7NKU9)
  (R)-4'-phosphopantetheine + ATP + H(+) = 3'-dephospho-CoA + diphosphate [RHEA:19801]
Step 5 of 5: dephospho-CoA kinase (EC 2.7.1.24). Genes: coaE (SAMN05216288_1240, A0A1M6YFL9)
  3'-dephospho-CoA + ATP = ADP + CoA + H(+) [RHEA:18245]

Pathway: coenzyme A biosynthesis (cofactor biosynthesis) in Phytopseudomonas punonensis.
